A KEGG organism pathway
Organism: Plasmodium chabaudi (Eukaryotes > Protists > Alveolates > Apicomplexans)
Derived from the reference map by orthology, which does not show that the pathway is active here.
Only part of this genome's gene assignments is listed here.

[Genes]
PCHAS_0914000: GTP-binding nuclear protein RAN/TC4, putative [K07936]
PCHAS_1459100: vacuolar-sorting protein SNF7, putative [K12194]
PCHAS_1324500: vacuolar protein sorting-associated protein 4, putative [K12196]
PCHAS_0514100: transcription elongation factor SPT4, putative [K15171]

The pathway described above: Viral life cycle - HIV-1 - Plasmodium chabaudi
KEGG pathway pcb03250
Class: Genetic Information Processing > Information processing in viruses
